Pathway: Teichoic acid biosynthesis - Obesumbacterium proteus
KEGG pathway opo00552
Organism: Obesumbacterium proteus (Prokaryotes > Bacteria > Enterobacteria > Obesumbacterium)
The steps and any description are KEGG's general ones. This genome's genes are matched to them by orthology.
Class: Metabolism > Glycan biosynthesis and metabolism

Teichoic acids (TAs) are a class of cell surface glycopolymers found in the cell wall of Gram-positive bacteria. They are anionic polymers consisting of glycerol phosphate (GroP) or ribitol phosphate (RboP) repeat units linked by phosphodiester bonds. There are two types of teichoic acids: wall teichoic acid (WTA), which is attached to peptidoglycan by a disaccharide linkage unit, and lipoteichoic acid (LTA), which is attached to the plasma membrane by the Glc-DAG anchor. The repat units of both WTA and LTA may further be modified by glycosyl residues and/or D-alanine esters, generating structural variations.

## Reactions
- di-trans,poly-cis-Undecaprenyl diphosphate => di-trans,poly-cis-Undecaprenyl phosphate. di-trans,poly-cis-Undecaprenyl diphosphate + H2O <=> di-trans,poly-cis-Undecaprenyl phosphate + Orthophosphate (R05627, EC 3.6.1.27). Catalysed by undecaprenyl-diphosphatase: DSM2777_22250; undecaprenyl-diphosphatase: DSM2777_13165.
- UDP-N-acetyl-D-glucosamine + di-trans,poly-cis-Undecaprenyl phosphate => N-Acetyl-alpha-D-glucosaminyl-diphospho-ditrans,octacis-undecaprenol. UDP-N-acetyl-D-glucosamine + di-trans,poly-cis-Undecaprenyl phosphate <=> N-Acetyl-alpha-D-glucosaminyl-diphospho-ditrans,octacis-undecaprenol + UMP (R12859, EC 2.7.8.33). Catalysed by UDP-GlcNAc:undecaprenyl-phosphate/decaprenyl-phosphate GlcNAc-1-phosphate transferase: DSM2777_02305.
